L-phenylalanine biosynthesis in Kingella potus

Class: Amino-acid biosynthesis. Proteins placed by automatic annotation (unreviewed entries).

Sub-pathway: phenylpyruvate from prephenate
Step 1 of 1: prephenate dehydratase (EC 4.2.1.51); chorismate mutase (EC 5.4.99.5). Genes: pheA (NCTC13336_00362, A0A377QZG1)
  prephenate + H(+) = 3-phenylpyruvate + CO2 + H2O [RHEA:21648]
  chorismate = prephenate [RHEA:13897]
